L-arginine biosynthesis in Psychrobacter immobilis

Class: Amino-acid biosynthesis. Proteins placed by automatic annotation (unreviewed entries).

Sub-pathway: N(2)-acetyl-L-ornithine from L-glutamate
Step 1 of 4: amino-acid N-acetyltransferase (EC 2.3.1.1). Genes: argA (C8D84_11380, A0A2V1ZVM9)
  L-glutamate + acetyl-CoA = N-acetyl-L-glutamate + CoA + H(+) [RHEA:24292]
Step 1 of 4: amino-acid N-acetyltransferase (EC 2.3.1.1); glutamate N-acetyltransferase (EC 2.3.1.35). Genes: argJ (C8D84_1265, A0A2V1ZL04)
  L-glutamate + acetyl-CoA = N-acetyl-L-glutamate + CoA + H(+) [RHEA:24292]
  N(2)-acetyl-L-ornithine + L-glutamate = N-acetyl-L-glutamate + L-ornithine [RHEA:15349]
Step 2 of 4: acetylglutamate kinase (EC 2.7.2.8). Genes: argB (C8D84_11811, A0A2V1ZN74)
  N-acetyl-L-glutamate + ATP = N-acetyl-L-glutamyl 5-phosphate + ADP [RHEA:14629]
Step 3 of 4: N-acetyl-gamma-glutamyl-phosphate reductase (EC 1.2.1.38). Genes: argC (C8D84_103234, A0A2V2A4W9)
  N-acetyl-L-glutamate 5-semialdehyde + phosphate + NADP(+) = N-acetyl-L-glutamyl 5-phosphate + NADPH + H(+) [RHEA:21588]
Step 4 of 4: acetylornithine transaminase (EC 2.6.1.11). Genes: argD (C8D84_102131, A0A2V2A5C9)
  N(2)-acetyl-L-ornithine + 2-oxoglutarate = N-acetyl-L-glutamate 5-semialdehyde + L-glutamate [RHEA:18049]

Sub-pathway: carbamoyl phosphate from bicarbonate
Step 1 of 1: carbamoyl-phosphate synthase (glutamine-hydrolyzing) (EC 6.3.5.5). Genes: carA (C8D84_10587, A0A2V2A317)
  hydrogencarbonate + L-glutamine + 2 ATP + H2O = carbamoyl phosphate + L-glutamate + 2 ADP + phosphate + 2 H(+) [RHEA:18633]
  L-glutamine + H2O = L-glutamate + NH4(+) [RHEA:15889]
Step 1 of 1: carbamoyl-phosphate synthase (glutamine-hydrolyzing) (EC 6.3.5.5); carbamoyl-phosphate synthase (ammonia) (EC 6.3.4.16). Genes: carB (C8D84_10588, A0A2V2A3C6)
  hydrogencarbonate + L-glutamine + 2 ATP + H2O = carbamoyl phosphate + L-glutamate + 2 ADP + phosphate + 2 H(+) [RHEA:18633]
  hydrogencarbonate + NH4(+) + 2 ATP = carbamoyl phosphate + 2 ADP + phosphate + 2 H(+) [RHEA:18029]

Sub-pathway: L-arginine from L-ornithine and carbamoyl phosphate
Step 2 of 3: argininosuccinate synthase (EC 6.3.4.5). Genes: argG (C8D84_101243, A0A2V2A924)
  L-citrulline + L-aspartate + ATP = 2-(N(omega)-L-arginino)succinate + AMP + diphosphate + H(+) [RHEA:10932]
Step 3 of 3: argininosuccinate lyase (EC 4.3.2.1). Genes: argH (C8D84_104111, A0A2V2A476)
  2-(N(omega)-L-arginino)succinate = fumarate + L-arginine [RHEA:24020]
